MapMan bin: Nucleotide metabolism > pyrimidines > de novo biosynthesis > carbamoyl phosphate synthetase heterodimer
Species: Trochodendron aralioides
Database: MapMan bin assignment (PLAZA 5.0)
Identifier: 6.2.1.1
Parent bin: Nucleotide metabolism > pyrimidines > de novo biosynthesis
Child terms with annotated genes: Nucleotide metabolism > pyrimidines > de novo biosynthesis > carbamoyl phosphate synthetase heterodimer > large subunit (2); Nucleotide metabolism > pyrimidines > de novo biosynthesis > carbamoyl phosphate synthetase heterodimer > small subunit (1)

Nucleotide metabolism > pyrimidines > de novo biosynthesis > carbamoyl phosphate synthetase heterodimer > large subunit (2):
TAR623G0185, TAR369G0890

Nucleotide metabolism > pyrimidines > de novo biosynthesis > carbamoyl phosphate synthetase heterodimer > small subunit (1):
- TAR625G1071
